Pathway: Chloroalkane and chloroalkene degradation - Vibrio gazogenes
KEGG pathway vga00625
Organism: Vibrio gazogenes (Prokaryotes > Bacteria > other Gammaproteobacteria > Vibrio)
Derived from the reference map by orthology, which does not show that the pathway is active here.
Class: Metabolism > Xenobiotics biodegradation and metabolism

[Reactions]
  Formaldehyde => Formate. Formaldehyde + NAD+ + H2O <=> Formate + NADH + H+ (R00604, EC 1.2.1.46). Catalysed by glutathione-independent formaldehyde dehydrogenase: BSQ33_17070.
  trans-3-Chloro-2-propene-1-ol => trans-3-Chloroallyl aldehyde. trans-3-Chloro-2-propene-1-ol + NAD+ <=> trans-3-Chloroallyl aldehyde + NADH + H+ (R05233, EC 1.1.1.1). Catalysed by S-(hydroxymethyl)glutathione dehydrogenase / alcohol dehydrogenase: BSQ33_13325; acetaldehyde dehydrogenase / alcohol dehydrogenase: BSQ33_14160.
  cis-3-Chloro-2-propene-1-ol => cis-3-Chloroallyl aldehyde. cis-3-Chloro-2-propene-1-ol + NAD+ <=> cis-3-Chloroallyl aldehyde + NADH + H+ (R05234, EC 1.1.1.1). Catalysed by S-(hydroxymethyl)glutathione dehydrogenase / alcohol dehydrogenase: BSQ33_13325; acetaldehyde dehydrogenase / alcohol dehydrogenase: BSQ33_14160.
